Pathway: Quorum sensing - Thermoanaerobacterium sp. RBIITD
KEGG pathway thed02024
Organism: Thermoanaerobacterium sp. RBIITD (Prokaryotes > Bacteria > Clostridia > Thermoanaerobacterium)
The steps and any description are KEGG's general ones. This genome's genes are matched to them by orthology.
Only part of this genome's gene assignments is listed here.
Class: Cellular Processes > Cellular community - prokaryotes

Genes:
  SAMN05660242_3100: anthranilate synthase component 2 [K01658; EC 4.1.3.27]
  SAMN05660242_1368: YidC/Oxa1 family membrane protein insertase [K03217]
  SAMN05660242_3262: host factor-I protein [K03666]
  SAMN05660242_0492: oligopeptide transport system ATP-binding protein [K15583]
  SAMN05660242_2988: ABC-2 type transport system ATP-binding protein [K20490]
